One subsystem of EMBL GEMs Sulfuricurvum kujiense DSM 16994, a genome-scale metabolic model of Sulfuricurvum kujiense DSM 16994: 17 reactions and 14 genes.
The model file names no subsystems; reactions are grouped by the subsystem or pathway that their identifiers have in BiGG, VMH, KEGG or MetaCyc, so a group may be only a fragment of its pathway.

reaction | equation | compartment | EC | gene rule | PMID
Adenosylhomocysteinase | S-Adenosyl-L-homocysteine + H2O <-> Adenosine + L-Homocysteine | cytosol | 3.3.1.1 | - | -
Methionine synthase | 5-Methyltetrahydrofolate + L-Homocysteine -> H+ + L-Methionine + 5,6,7,8-Tetrahydrofolate | cytosol | 2.1.1.13 | WP_013459006.1 or WP_041667267.1 | -
Methionine adenosyltransferase | ATP + H2O + L-Methionine -> S-Adenosyl-L-methionine + Phosphate + Diphosphate | cytosol | 2.5.1.6 | WP_013461014.1 or WP_013461235.1 | -
Methionine oxidation (spontaneous) | Hydrogen peroxide + L-Methionine -> H2O + L-Methionine Sulfoxide | cytosol | - | none (spontaneous) | -
L-methionine-S-oxide reductase | L-Methionine Sulfoxide + Reduced thioredoxin -> H2O + L-Methionine + Oxidized thioredoxin | cytosol | 1.8.4.14 | WP_013459008.1 | -
Methionine oxidation 2 (spontaneous) | Hydrogen peroxide + L-Methionine -> H2O + L-methionine-R-sulfoxide | cytosol | - | none (spontaneous) | -
L-methionine-R-sulfoxide reductase | L-methionine-R-sulfoxide + Reduced thioredoxin -> H2O + L-Methionine + Oxidized thioredoxin | cytosol | 1.8.4.14 | WP_013459475.1 and WP_041667146.1 | -
METS | 5-Methyltetrahydrofolate + L-Homocysteine -> L-Methionine + 5,6,7,8-Tetrahydrofolate | cytosol | 2.1.1.13 | WP_041667267.1 | -
S-adenosylhomocysteine nucleosidase | S-Adenosyl-L-homocysteine + H2O -> Adenine + S-Ribosyl-L-homocysteine | cytosol | 3.2.2.9 | WP_013459634.1 or WP_013460067.1 | -
S-ribosylhomocysteine cleavage enzyme | S-Ribosyl-L-homocysteine -> 4,5-dihydroxy-2,3-pentanedione + L-Homocysteine | cytosol | 4.4.1.21 | WP_013461181.1 | -
4,5-dihydroxy-2,3-pentanedione cyclization (spontaneous) | 4,5-dihydroxy-2,3-pentanedione -> H2O + 4-hydroxy-5-methyl-3(2H)-furanone | cytosol | - | none (spontaneous) | -
Homoserine O trans acetylase | Acetyl-CoA + L-Homoserine <-> CoA + O Acetyl L homoserine | cytosol | 2.3.1.31 | WP_013459653.1 or WP_013459654.1 | -
O acetylhomoserine  thiol  lyase | Hydrogen sulfide + O Acetyl L homoserine -> Acetate + H+ + L-Homocysteine | cytosol | 2.5.1.49 | WP_013459653.1 or WP_013460790.1 | -
Homoserine O-succinyltransferase | L-Homoserine + Succinyl-CoA -> CoA + O-Succinyl-L-homoserine | cytosol | 2.3.1.46 | - | -
O-succinylhomoserine lyase (L-cysteine) | L-Cysteine + O-Succinyl-L-homoserine -> L-Cystathionine + H+ + Succinate | cytosol | 2.5.1.48 | WP_013459653.1 | -
Cystathionine b-lyase | L-Cystathionine + H2O -> L-Homocysteine + Ammonium + Pyruvate | cytosol | 4.4.1.8 | WP_013459653.1 or WP_013460761.1 | -
O-succinylhomoserine lyase (H2S) | Hydrogen sulfide + O-Succinyl-L-homoserine -> H+ + L-Homocysteine + Succinate | cytosol | 2.5.1.48 | WP_013459653.1 | -

Subsystem: Methionine Metabolism